Cysteine and methionine metabolism in Fusobacterium hwasookii ChDC F206
Subsystem of 1307443.5 (emmamglass/Bacterial_Pathogens_GENRE_Database), a genome-scale metabolic model of Fusobacterium hwasookii ChDC F206. It holds 25 reactions and 28 genes.
The model file names no subsystems; reactions are grouped by the subsystem or pathway that their identifiers have in BiGG, VMH, KEGG or MetaCyc, so a group may be only a fragment of its pathway.
Gene identifiers with a prefix, such as fhw:RN87_08020, appear to be sequence matches in KEGG and can belong to other species.

1. 5'-methylthioadenosine nucleosidase (rxn30734_c), EC 3.2.2.16, 3.2.2.9
   5-Methylthioadenosine + H2O <=> 5-Methylthio-D-ribose + Adenine  (cytosol)
   Genes: fhw:RN87_08020 or fus:HMPREF0409_00604

2. S-Adenosyl-L-homocysteine homocysteinylribohydrolase (rxn00143_c), EC 3.2.2.9
   H2O + S-Adenosyl-homocysteine <=> S-Ribosylhomocysteine + Adenine  (cytosol)
   Genes: fhw:RN87_08020 or fus:HMPREF0409_00604

3. S-(5-deoxy-D-ribos-5-yl)-L-homocysteine homocysteine-lyase[(4S)-4,5-dihydroxypentan-2,3-dione-forming] (rxn14169_c), EC 4.4.1.21
   S-Ribosylhomocysteine => N-(3-Oxododecanoyl)homoserine lactone + Homocysteine  (cytosol)
   Genes: fhw:RN87_07645

4. 5-Methyltetrahydrofolate:L-homocysteine S-methyltransferase (rxn35345_c), EC 2.1.1.13
   5-Methyltetrahydrofolate + Homocysteine <=> L-Methionine + Tetrahydrofolate  (cytosol)
   Genes: fhw:RN87_11385 or daa:AKL17_2636

5. L-Methionine methanethiol-lyase (deaminating) (rxn30731_c), EC 4.4.1.11
   H2O + L-Methionine => MTTL + NH3 + 2-Oxobutyrate  (cytosol)
   Genes: cbi:CLJ_B0032 or fhw:RN87_04690

6. Methionine Adenosyltransferase (rxn28979_c), EC 2.5.1.6
   H2O + ATP + L-Methionine => Phosphate + PPi + S-Adenosyl-L-methionine + H+  (cytosol)
   Genes: fhw:RN87_09840

7. DNA (cytosine-5-)-methyltransferase (rxn35283_c), EC 2.1.1.37
   DNA cytosine + S-Adenosyl-L-methionine <=> DNA 5-methylcytosine + S-Adenosyl-homocysteine + H+  (cytosol)
   Genes: gyc:GYMC61_3572 or echg:FY206_05140 or mbh:MMB_0688 or plh:VT85_23895

8. S-Adenosyl-L-homocysteine hydrolase (rxn00141_c), EC 3.3.1.1
   S-Adenosyl-homocysteine + H2O <=> Homocysteine + Adenosine  (cytosol)

9. 2-keto-4-methylthiobutyrate transamination (rxn32249_c), EC 2.6.1.5, 2.6.1.57
   4-methylthio 2-oxobutyrate + L-Glutamate <=> 2-Oxoglutarate + L-Methionine  (cytosol)
   Genes: fhw:RN87_09730

10. L-Cysteate:2-oxoglutarate aminotransferase (rxn33740_c), EC 2.6.1.1
   L-Cysteate + 2-Oxoglutarate <=> 3-Sulfopyruvate + L-Glutamate  (cytosol)
   Genes: fhw:RN87_08730

11. 3-Sulfino-L-Alanine:2-Oxoglutarate Aminotransferase (rxn33295_c), EC 2.6.1.1
   3-Sulfinoalanine + 2-Oxoglutarate <=> 3-Sulfinopyruvate + L-Glutamate  (cytosol)
   Genes: fhw:RN87_08730

12. CGT (rxn34671_c), EC 2.6.1.1, 2.6.1.3
   L-Glutamate + Mercaptopyruvate <=> 2-Oxoglutarate + L-Cysteine  (cytosol)
   Genes: fhw:RN87_08730

13. O-Acetyl-L-Homoserine Succinate-Lyase (Adding Cysteine) (rxn33298_c), EC 2.5.1.48
   O-Acetyl-L-homoserine + L-Cysteine => Acetate + H+ + Cystathionine  (cytosol)
   Genes: fhw:RN87_10765

14. O-Succinylhomoserine (Thiol)-Lyase (rxn28045_c), EC 2.5.1.48, 4.2.99.9
   L-Cysteine + O-Succinyl-L-homoserine => (2R)-2-azaniumyl-4-{[(2R)-2-azaniumyl-2-carboxylatoethyl]sulfanyl}butanoate + Succinate + H+  (cytosol)
   Genes: fhw:RN87_10765

15. Beta-cystathionase (rxn30634_c), EC 4.4.1.8
   H2O + (2R)-2-azaniumyl-4-{[(2R)-2-azaniumyl-2-carboxylatoethyl]sulfanyl}butanoate => NH3 + Pyruvate + Homocysteine  (cytosol)
   Genes: fhw:RN87_09085 or fhw:RN87_09120 or fnc:HMPREF0946_00231

16. L-Cystine L-Cysteine-Lyase (Deaminating) (rxn01735_c), EC 4.4.1.1, 4.4.1.8
   L-Cystine + H2O <=> Thiocysteine + NH3 + Pyruvate  (cytosol)
   Genes: fhw:RN87_09085 or fhw:RN87_09120 or fnc:HMPREF0946_00231

17. L-Cysteine Hydrogen-Sulfide-Lyase (Deaminating; Pyruvate-Forming) (rxn33352_c), EC 4.1.99.1, 4.4.1.1, 4.4.1.28
   H2O + L-Cysteine => NH3 + Pyruvate + H+ + H2S  (cytosol)
   Genes: fhw:RN87_09085 or mfe:Mefer_1194 or fhw:RN87_09120 or fnc:HMPREF0946_00231

18. Cysteine Synthase (rxn32343_c), EC 2.5.1.47, 2.5.1.65
   H2S + O-Acetyl-L-serine => Acetate + L-Cysteine  (cytosol)
   Genes: fhw:RN87_04200 or fhw:RN87_08290 or fhw:RN87_09400

19. O-Acetyl-L-Homoserine:Hydrogen Sulfide S-(3-Amino-3-Carboxypropyl)Transferase (rxn35281_c), EC 2.5.1.49, 4.2.99.10
   H2S + O-Acetyl-L-homoserine => Acetate + Homocysteine  (cytosol)
   Genes: fhw:RN87_10880

20. Homoserine O-Succinyltransferase (rxn33981_c), EC 2.3.1.46
   Succinyl-CoA + L-Homoserine => CoA + O-Succinyl-L-homoserine  (cytosol)
   Genes: meye:TL18_05865 or fhw:RN87_04190

21. METBALT-RXN (rxn27994_c), EC 2.5.1.48, 4.3.1.-
   O-Succinyl-L-homoserine + H2O => NH3 + Succinate + H+ + 2-Oxobutyrate  (cytosol)
   Genes: fhw:RN87_10765

22. Acetyl-CoA:L-homoserine O-acetyltransferase (rxn01303_c), EC 2.3.1.31
   Acetyl-CoA + L-Homoserine => CoA + O-Acetyl-L-homoserine  (cytosol)
   Genes: meye:TL18_05865 or fhw:RN87_04190

23. Serine Acetyltransferase (rxn27109_c), EC 2.3.1.30
   Acetyl-CoA + L-Serine <=> CoA + O-Acetyl-L-serine  (cytosol)
   Genes: fhw:RN87_04195

24. L-Serine hydro-lyase (deaminating) (rxn00426_c), EC 4.3.1.17
   L-Serine <=> Dehydroalanine + H2O  (cytosol)
   Genes: fhw:RN87_08525

25. 3-Mercaptolactate:NAD+ oxidoreductase (rxn02228_c), EC 1.1.1.27
   3-Mercaptolactate + NAD <=> Mercaptopyruvate + NADH + H+  (cytosol)
   Genes: fhw:RN87_08600